A KEGG organism pathway
Organism: Erythrobacter litoralis DSM 8509 (Prokaryotes > Bacteria > Alphaproteobacteria > Erythrobacter)
Derived from the reference map by orthology, which does not show that the pathway is active here.

Reaction sequence 1
(1) L-Glutamate => L-Glutamyl 5-phosphate. ATP + L-Glutamate <=> ADP + L-Glutamyl 5-phosphate (R00239, EC 2.7.2.11). Catalysed by glutamate 5-kinase: Ga0102493_11181, Ga0102493_112811.
(2) L-Glutamyl 5-phosphate => L-Glutamate 5-semialdehyde. L-Glutamate 5-semialdehyde + Orthophosphate + NADP+ <=> L-Glutamyl 5-phosphate + NADPH + H+ (R03313, EC 1.2.1.41). Catalysed by glutamate-5-semialdehyde dehydrogenase: Ga0102493_112813.
(3) L-Glutamate 5-semialdehyde <=> (S)-1-Pyrroline-5-carboxylate. L-Glutamate 5-semialdehyde <=> (S)-1-Pyrroline-5-carboxylate + H2O (R03314). Non-enzymatic.
(4) (S)-1-Pyrroline-5-carboxylate <=> L-Proline. L-Proline + NADP+ <=> (S)-1-Pyrroline-5-carboxylate + NADPH + H+ (R01251, EC 1.5.1.2). Catalysed by pyrroline-5-carboxylate reductase: Ga0102493_11186, Ga0102493_112812.

Reaction sequence 2
(1) L-Proline => (S)-1-Pyrroline-5-carboxylate. L-Proline + Quinone <=> (S)-1-Pyrroline-5-carboxylate + Hydroquinone (R01253, EC 1.5.5.2). Catalysed by RHH-type transcriptional regulator, proline utilization regulon repressor / proline dehydrogenase / delta 1-pyrroline-5-carboxylate dehydrogenase: Ga0102493_11644.
(2) (S)-1-Pyrroline-5-carboxylate <=> L-Glutamate 5-semialdehyde. L-Glutamate 5-semialdehyde <=> (S)-1-Pyrroline-5-carboxylate + H2O (R03314). Non-enzymatic.
(3) L-Glutamate 5-semialdehyde => L-Glutamate. L-Glutamate 5-semialdehyde + NADP+ + H2O <=> L-Glutamate + NADPH + H+ (R13148, EC 1.2.1.88). Catalysed by RHH-type transcriptional regulator, proline utilization regulon repressor / proline dehydrogenase / delta 1-pyrroline-5-carboxylate dehydrogenase: Ga0102493_11644.

Reaction sequence 3 (genes listed for only part of it)
(1) L-Arginine => N2-Succinyl-L-arginine. Succinyl-CoA + L-Arginine <=> CoA + N2-Succinyl-L-arginine (R00832, EC 2.3.1.109). Catalysed by arginine N-succinyltransferase: Ga0102493_111991.
(2) N2-Succinyl-L-arginine => N2-Succinyl-L-ornithine. N2-Succinyl-L-arginine + 2 H2O <=> N2-Succinyl-L-ornithine + CO2 + 2 Ammonia (R04189, EC 3.5.3.23). Catalysed by succinylarginine dihydrolase: Ga0102493_111990.
(3) N2-Succinyl-L-ornithine => N-Succinyl-L-glutamate 5-semialdehyde. Reaction R04217. No gene is listed for this step.
(4) N-Succinyl-L-glutamate 5-semialdehyde => N-Succinyl-L-glutamate. N-Succinyl-L-glutamate 5-semialdehyde + NAD+ + H2O <=> N-Succinyl-L-glutamate + NADH + H+ (R05049, EC 1.2.1.71). Catalysed by succinylglutamic semialdehyde dehydrogenase: Ga0102493_113061.
(5) N-Succinyl-L-glutamate => L-Glutamate. Reaction R00411. No gene is listed for this step.

Further reactions
- (S)-1-Pyrroline-5-carboxylate <=> L-Proline. L-Proline + NAD+ <=> (S)-1-Pyrroline-5-carboxylate + NADH + H+ (R01248, EC 1.5.1.2). Catalysed by pyrroline-5-carboxylate reductase: Ga0102493_11186, Ga0102493_112812.
- L-Ornithine => Putrescine. L-Ornithine <=> Putrescine + CO2 (R00670, EC 4.1.1.17). Catalysed by ornithine decarboxylase: Ga0102493_112789.
- 4-Guanidinobutanamide => 4-Guanidinobutanoate. 4-Guanidinobutanamide + H2O <=> 4-Guanidinobutanoate + Ammonia (R03180, EC 3.5.1.4). Catalysed by amidase: Ga0102493_112180, Ga0102493_11327.
- Agmatine => N-Carbamoylputrescine. Agmatine + H2O <=> N-Carbamoylputrescine + Ammonia (R01416, EC 3.5.3.12). Catalysed by agmatine deiminase: Ga0102493_11772, Ga0102493_11812.
- N-Carbamoylputrescine => Putrescine. N-Carbamoylputrescine + H2O <=> Putrescine + CO2 + Ammonia (R01152, EC 3.5.1.53). Catalysed by N-carbamoylputrescine amidase: Ga0102493_11522.
- Agmatine => N1-[(S)-3-amino-3-carboxypropyl]agmatine. N1-[(S)-3-amino-3-carboxypropyl]agmatine + NADP+ + H2O <=> Agmatine + L-Aspartate 4-semialdehyde + NADPH + H+ (R13291, EC 1.5.1.55). Catalysed by carboxyaminopropylagmatine dehydrogenase: Ga0102493_112793.
- N1-[(S)-3-amino-3-carboxypropyl]agmatine => N1-(3-Aminopropyl)agmatine. N1-[(S)-3-amino-3-carboxypropyl]agmatine <=> N1-(3-Aminopropyl)agmatine + CO2 (R13284, EC 4.1.1.127). Catalysed by carboxyaminopropylagmatine decarboxylase: Ga0102493_112792.
- N-Methylhydantoin <=> N-Carbamoylsarcosine. ATP + N-Methylhydantoin + 2 H2O <=> ADP + Orthophosphate + N-Carbamoylsarcosine (R03187, EC 3.5.2.14). Catalysed by N-methylhydantoinase A: Ga0102493_11592; N-methylhydantoinase B: Ga0102493_11593.
- L-Glutamate 5-semialdehyde => L-Glutamate. L-Glutamate 5-semialdehyde + NAD+ + H2O <=> L-Glutamate + NADH + H+ (R00245, EC 1.2.1.88). Catalysed by RHH-type transcriptional regulator, proline utilization regulon repressor / proline dehydrogenase / delta 1-pyrroline-5-carboxylate dehydrogenase: Ga0102493_11644.
- (S)-1-Pyrroline-5-carboxylate => L-Glutamate. (S)-1-Pyrroline-5-carboxylate + NAD+ + 2 H2O <=> L-Glutamate + NADH + H+ (R00707, EC 1.2.1.88). Catalysed by RHH-type transcriptional regulator, proline utilization regulon repressor / proline dehydrogenase / delta 1-pyrroline-5-carboxylate dehydrogenase: Ga0102493_11644.
- L-Proline => Hydroxyproline. L-Proline + 2-Oxoglutarate + Oxygen <=> Hydroxyproline + Succinate + CO2 (R01252, EC 1.14.11.2). Catalysed by prolyl 4-hydroxylase: Ga0102493_112902, Ga0102493_113044.
- L-1-Pyrroline-3-hydroxy-5-carboxylate => Hydroxyproline. Hydroxyproline + NAD+ <=> L-1-Pyrroline-3-hydroxy-5-carboxylate + NADH + H+ (R03291, EC 1.5.1.2). Catalysed by pyrroline-5-carboxylate reductase: Ga0102493_11186, Ga0102493_112812.
- L-1-Pyrroline-3-hydroxy-5-carboxylate => Hydroxyproline. Hydroxyproline + NADP+ <=> L-1-Pyrroline-3-hydroxy-5-carboxylate + NADPH + H+ (R03293, EC 1.5.1.2). Catalysed by pyrroline-5-carboxylate reductase: Ga0102493_11186, Ga0102493_112812.
- L-4-Hydroxyglutamate semialdehyde => L-erythro-4-Hydroxyglutamate. L-erythro-4-Hydroxyglutamate + NADH + H+ <=> L-4-Hydroxyglutamate semialdehyde + NAD+ + H2O (R05051, EC 1.2.1.88). Catalysed by RHH-type transcriptional regulator, proline utilization regulon repressor / proline dehydrogenase / delta 1-pyrroline-5-carboxylate dehydrogenase: Ga0102493_11644.
- L-1-Pyrroline-3-hydroxy-5-carboxylate => L-erythro-4-Hydroxyglutamate. L-1-Pyrroline-3-hydroxy-5-carboxylate + NAD+ + 2 H2O <=> L-erythro-4-Hydroxyglutamate + NADH + H+ (R04444, EC 1.2.1.88). Catalysed by RHH-type transcriptional regulator, proline utilization regulon repressor / proline dehydrogenase / delta 1-pyrroline-5-carboxylate dehydrogenase: Ga0102493_11644.
- L-1-Pyrroline-3-hydroxy-5-carboxylate => L-erythro-4-Hydroxyglutamate. L-1-Pyrroline-3-hydroxy-5-carboxylate + NADP+ + 2 H2O <=> L-erythro-4-Hydroxyglutamate + NADPH + H+ (R04445, EC 1.2.1.88). Catalysed by RHH-type transcriptional regulator, proline utilization regulon repressor / proline dehydrogenase / delta 1-pyrroline-5-carboxylate dehydrogenase: Ga0102493_11644.
- Peptide => L-Proline. Peptide + H2O <=> L-Proline + Peptide (R00135, EC 3.4.11.5). Catalysed by proline iminopeptidase: Ga0102493_112451.

Name of this pathway: Arginine and proline metabolism - Erythrobacter litoralis DSM 8509
KEGG pathway elq00330
Class: Metabolism > Amino acid metabolism

Modules complete in this genome
- Proline biosynthesis, glutamate => proline (M00015)
- Proline degradation, proline => glutamate (M00970)
